One subsystem of Gut microbiome atlas model msp_0591, a genome-scale metabolic model of unclassified Lachnoclostridium (metagenomic species pangenome msp_0591): 11 reactions.
The model file names no subsystems; reactions are grouped by the subsystem or pathway that their identifiers have in BiGG, VMH, KEGG or MetaCyc, so a group may be only a fragment of its pathway.

- 3 H2O + GTP -> PPi + Formate + H+ + 2,5-Diamino-6-(5'-phosphoribosylamino)-4-pyrimidineone in the cytosol. GTP 7,8-8,9-dihydrolase (pyrophosphate-forming) (EC 3.5.4.25), no gene assigned.
- H2O + H+ + 2,5-Diamino-6-(5'-phosphoribosylamino)-4-pyrimidineone -> NH3 + 5-Amino-6--5-phosphoribosylaminouracil in the cytosol. 2,5-Diamino-6-hydroxy-4-(5-phosphoribosylamino)-pyrimidine (EC 3.5.4.26), no gene assigned.
- NADPH + H+ + 5-Amino-6--5-phosphoribosylaminouracil -> NADP + 5-Amino-6--5-phosphoribitylaminouracil in the cytosol. 5-amino-6-(5-phosphoribitylamino)uracil:NADP+ 1'-oxidoreductase (EC 1.1.1.193), no gene assigned.
- H2O + 5-Amino-6--5-phosphoribitylaminouracil -> Phosphate + H+ + 4--1-D-Ribitylamino-5-aminouracil in the cytosol. pyrimidine phosphatase (EC 3.1.3.-), no gene assigned.
- 4--1-D-Ribitylamino-5-aminouracil + 3-4-dihydroxy-2-butanone4-phosphate <-> 2 H2O + Phosphate + H+ + 6-7-Dimethyl-8--1-D-ribityllumazine in the cytosol. 6,7-Dimethyl-8-(1-D-ribityl)lumazine:6,7-dimethyl-8-(1-D-ribityl) (EC 2.5.1.9), no gene assigned.
- 2 6-7-Dimethyl-8--1-D-ribityllumazine -> Riboflavin + 4--1-D-Ribitylamino-5-aminouracil in the cytosol. 6,7-Dimethyl-8-(1-D-ribityl)lumazine:6,7-dimethyl-8-(1-D-ribityl) (EC 2.5.1.9), no gene assigned.
- ATP + Riboflavin -> ADP + FMN in the cytosol. ATP:riboflavin 5'-phosphotransferase (EC 2.7.1.26), no gene assigned.
- AMP + FMN -> H2O + FAD in the cytosol. FAD nucleotidohydrolase (EC 3.6.1.9, 3.6.1.18), no gene assigned.
- ATP + FMN -> PPi + FAD in the cytosol. ATP:FMN adenylyltransferase (EC 2.7.7.2), no gene assigned.
- H2O + FMN -> Phosphate + H+ + Riboflavin in the cytosol. Riboflavin-5-phosphate phosphohydrolase (acid optimum) (EC 3.1.3.2), no gene assigned.
- D-Ribulose5-phosphate -> Formate + H+ + 3-4-dihydroxy-2-butanone4-phosphate in the cytosol. 3,4-Dihydroxy-2-butanone 4-phosphate synthase (EC 4.1.99.12), no gene assigned.

Subsystem: Riboflavin metabolism